Organism: Oryza brachyantha
Source: MapMan bin assignment (PLAZA 5.0)

Alpha-type components (11):
OB08G29540, LOC102701489, OB09G24380, LOC102707510, LOC102699839, LOC102710407, LOC102715486, LOC102709255, LOC102720284, LOC102718808, LOC102700132

Beta-type components (11):
- LOC102701238 (proteasome subunit beta type-6-like)
- LOC102703842 (proteasome subunit beta type-3-like)
- LOC102706481 (proteasome subunit beta type-5-A-like)
- LOC102707838 (proteasome subunit beta type-7-A)
- LOC102709375 (proteasome subunit beta type-3)
- LOC102714578 (proteasome subunit beta type-1-like)
- LOC102720504 (proteasome subunit beta type-2)
- LOC102722402 (proteasome subunit beta type-6-like)
- LOC102722521 (proteasome subunit beta type-1)
- OB05G31340
- OB09G23010

MapMan bin: Protein homeostasis > ubiquitin-proteasome system > 26S proteasome > 20S core particle
Identifier: 19.2.5.1
Parent bin: Protein homeostasis > ubiquitin-proteasome system > 26S proteasome
Child terms with annotated genes: Protein homeostasis > ubiquitin-proteasome system > 26S proteasome > 20S core particle > alpha-type components (11); Protein homeostasis > ubiquitin-proteasome system > 26S proteasome > 20S core particle > beta-type components (11)
